A KEGG organism pathway
Organism: Thermoactinomyces vulgaris (Prokaryotes > Bacteria > Bacilli > Thermoactinomyces)
Derived from the reference map by orthology, which does not show that the pathway is active here.

Reaction sequence 1 (genes listed for only part of it):
1. UDP-N-acetyl-alpha-D-glucosamine => UDP-N-acetyl-2-amino-2-deoxy-D-glucuronate. UDP-N-acetyl-alpha-D-glucosamine + 2 NAD+ + H2O <=> UDP-N-acetyl-2-amino-2-deoxy-D-glucuronate + 2 NADH + 2 H+ (R00421, EC 1.1.1.136). Catalysed by UDP-N-acetyl-D-glucosamine dehydrogenase: AB849_005530.
2. UDP-N-acetyl-2-amino-2-deoxy-D-glucuronate => UDP-2-acetamido-2-deoxy-alpha-D-ribo-hex-3-uluronate. UDP-N-acetyl-2-amino-2-deoxy-D-glucuronate + NAD+ <=> UDP-2-acetamido-2-deoxy-alpha-D-ribo-hex-3-uluronate + NADH + H+ (R10140, EC 1.1.1.335). Catalysed by UDP-N-acetyl-2-amino-2-deoxyglucuronate dehydrogenase: AB849_005520.
3. UDP-2-acetamido-2-deoxy-alpha-D-ribo-hex-3-uluronate => UDP-2-acetamido-3-amino-2,3-dideoxy-alpha-D-glucuronate. Reaction R10141. No gene is listed for this step.
4. UDP-2-acetamido-3-amino-2,3-dideoxy-alpha-D-glucuronate => UDP-2,3-diacetamido-2,3-dideoxy-alpha-D-glucuronate. Reaction R10100. No gene is listed for this step.
5. UDP-2,3-diacetamido-2,3-dideoxy-alpha-D-glucuronate <=> UDP-2,3-diacetamido-2,3-dideoxy-alpha-D-mannuronate (R09600, EC 5.1.3.23). Catalysed by UDP-GlcNAc3NAcA epimerase: AB849_005655.

Further reactions:
* D-glycero-beta-D-manno-Heptose 1,7-bisphosphate => D-glycero-beta-D-manno-Heptose 1-phosphate. D-glycero-beta-D-manno-Heptose 1,7-bisphosphate + H2O <=> D-glycero-beta-D-manno-Heptose 1-phosphate + Orthophosphate (R05647, EC 3.1.3.82). Catalysed by D-glycero-D-manno-heptose 1,7-bisphosphate phosphatase: AB849_011535.
* D-glycero-alpha-D-manno-Heptose 1,7-bisphosphate => D-glycero-alpha-D-manno-Heptose 1-phosphate. D-glycero-alpha-D-manno-Heptose 1,7-bisphosphate + H2O <=> D-glycero-alpha-D-manno-Heptose 1-phosphate + Orthophosphate (R09771, EC 3.1.3.83). Catalysed by D-glycero-D-manno-heptose 1,7-bisphosphate phosphatase: AB849_011535.
* N-Acetyl-alpha-D-glucosamine 1-phosphate => UDP-N-acetyl-alpha-D-glucosamine. UTP + N-Acetyl-alpha-D-glucosamine 1-phosphate <=> Diphosphate + UDP-N-acetyl-alpha-D-glucosamine (R00416, EC 2.7.7.23). Catalysed by bifunctional UDP-N-acetylglucosamine pyrophosphorylase / glucosamine-1-phosphate N-acetyltransferase: glmU (AB849_004355).

This pathway is O-Antigen nucleotide sugar biosynthesis - Thermoactinomyces vulgaris.
KEGG pathway tvu00541
Class: Metabolism > Glycan biosynthesis and metabolism
